Pathway: Sphingolipid signaling pathway - Eumetopias jubatus (Steller sea lion)
KEGG pathway eju04071
Organism: Eumetopias jubatus (Steller sea lion) (Eukaryotes > Animals > Mammals > Carnivora)
Derived from the reference map by orthology, which does not show that the pathway is active here.
Class: Environmental Information Processing > Signal transduction

## Interactions and regulation (reference wiring, genes placed by orthology)
TNF activates TNFRSF1A.
TNFRSF1A activates NSMAF and TRADD.
TRADD activates TRAF2.
TRAF2 indirectly activates SPHK2/SPHK1.
NSMAF activates SMPD2.
Peroxynitrite indirectly activates SMPD1.
Adenosine activates ADORA1 group (ADORA1, ADORA3, BDKRB2, OPRD1).
ADORA1 group activates GNAI3/GNAI1/GNAI2.
GNAI3/GNAI1/GNAI2 activates PLCB1 group (PLCB1, PLCB4, PLCB3, PLCB2).
PLCB1 group indirectly activates PRKCE.
PRKCE activates SPHK2/SPHK1.
FCER1A/FCER1G binds FYN.
FYN activates GAB2.
GAB2 activates PIK3CB group (PIK3CB, PIK3CA, PIK3CD, PIK3R3, PIK3R1, PIK3R2).
PIK3CB group activates Phosphatidylinositol-3,4,5-trisphosphate.
Phosphatidylinositol-3,4,5-trisphosphate activates PLD1/PLD2.
PLD1/PLD2 activates SPHK2/SPHK1.
N-Acylsphingosine activates CTSD, MAP3K5, PRKCZ and PPP2CB group (PPP2CB, PPP2CA, PPP2R1A, PPP2R1B, PPP2R2C, PPP2R2A, PPP2R2B, PPP2R2D, PPP2R3A, PPP2R3C, PPP2R3B, PPP2R5D, PPP2R5C, PPP2R5E, PPP2R5B, PPP2R5A).
MAP3K5 activates MAPK9/MAPK8/MAPK10 and MAPK12 group (MAPK12, MAPK11, MAPK13, MAPK14).
MAPK12 group indirectly activates BAX.
MAPK12 group inhibits AKT2 group (AKT2, AKT1, AKT3, 114203265 [AKT]).
AKT2 group activates BCL2.
BCL2 binds TP53.
MAPK9/MAPK8/MAPK10 indirectly activates BAX.
CTSD indirectly activates BID.
BID activates BAX.
PRKCZ inhibits AKT2 group.
PPP2CB group inhibits AKT2 group and BCL2 by dephosphorylation.
KNG1 activates ADORA1 group.
MAPK1/MAPK3 activates SPHK2/SPHK1.
Sphingosine 1-phosphate activates S1PR1, S1PR2, S1PR3, S1PR4 and S1PR5.
S1PR2 activates GNAI3/GNAI1/GNAI2, GNAQ and GNA12/GNA13.
GNAI3/GNAI1/GNAI2 activates HRAS/KRAS/NRAS and PIK3CB group.
HRAS/KRAS/NRAS activates RAF1.
RAF1 activates MAP2K1/MAP2K2 by phosphorylation.
MAP2K1/MAP2K2 activates MAPK1/MAPK3 by phosphorylation.
PIK3CB group activates RAC1 group (RAC1, RAC2, RAC3, 114203962 [RAC1], 114210095 [RAC1]).
Phosphatidylinositol-3,4,5-trisphosphate activates PDPK1.
PDPK1 activates AKT2 group.
AKT2 group activates NOS3 by phosphorylation.
NOS3 activates Nitric oxide.
PLCB1 group activates D-myo-Inositol 1,4,5-trisphosphate and Diacylglycerol.
Diacylglycerol activates PRKCA group (PRKCA, PRKCB, PRKCG, 114202995 [PRKCB], 114202996 [PRKCB]).
GNAQ activates PLCB1 group.
GNA12/GNA13 activates RHOA.
RHOA activates ROCK1/ROCK2.
ROCK1/ROCK2 activates PTEN/114210281 [PTEN] and NFKB1/RELA.
S1PR1 activates GNAI3/GNAI1/GNAI2.
S1PR5 activates GNAI3/GNAI1/GNAI2 and GNA12/GNA13.
S1PR3 activates GNAI3/GNAI1/GNAI2, GNAQ and GNA12/GNA13.
S1PR4 activates GNAI3/GNAI1/GNAI2 and GNA12/GNA13.

## Genes
SPTLC2 (114204529): serine palmitoyltransferase 2 [K00654; EC 2.3.1.50]
SPTLC3 (114216423): serine palmitoyltransferase 3 [K00654; EC 2.3.1.50]
SPTLC1 (114219759): serine palmitoyltransferase 1 isoform X1 [K00654; EC 2.3.1.50]
PIK3CB (114205617): phosphatidylinositol 4,5-bisphosphate 3-kinase catalytic subunit beta isoform isoform X1 [K00922; EC 2.7.1.153]
PIK3CA (114206954): phosphatidylinositol 4,5-bisphosphate 3-kinase catalytic subunit alpha isoform [K00922; EC 2.7.1.153]
PIK3CD (114213130): phosphatidylinositol 4,5-bisphosphate 3-kinase catalytic subunit delta isoform isoform X1 [K00922; EC 2.7.1.153]
PTEN (114210280): phosphatidylinositol 3,4,5-trisphosphate 3-phosphatase and dual-specificity protein phosphatase PTEN [K01110; EC 3.1.3.16, 3.1.3.48, 3.1.3.67]
114210281: phosphatidylinositol 3,4,5-trisphosphate 3-phosphatase and dual-specificity protein phosphatase PTEN-like [K01110; EC 3.1.3.16, 3.1.3.48, 3.1.3.67]
PLD1 (114206976): phospholipase D1 isoform X1 [K01115; EC 3.1.4.4]
PLD2 (114225446): phospholipase D2 [K01115; EC 3.1.4.4]
CTSD (114220325): cathepsin D [K01379; EC 3.4.23.5]
ACER2 (114212436): alkaline ceramidase 2 [K01441; EC 3.5.1.23]
ACER1 (114226137): alkaline ceramidase 1 [K01441; EC 3.5.1.23]
SGPL1 (114214092): sphingosine-1-phosphate lyase 1 [K01634; EC 4.1.2.27]
BAX (114199627): apoptosis regulator BAX isoform X1 [K02159]
BCL2 (114208840): apoptosis regulator Bcl-2 isoform X1 [K02161]
NFKB1 (114199341): nuclear factor NF-kappa-B p105 subunit isoform X1 [K02580]
PIK3R3 (114224308): phosphatidylinositol 3-kinase regulatory subunit gamma [K02649]
PIK3R1 (114224631): phosphatidylinositol 3-kinase regulatory subunit alpha isoform X1 [K02649]
PIK3R2 (114226659): phosphatidylinositol 3-kinase regulatory subunit beta [K02649]
PRKCA (114196710): protein kinase C alpha type [K02677; EC 2.7.11.13]
HRAS (114201560): GTPase HRas isoform X1 [K02833]
TNF (114222242): tumor necrosis factor [K03156]
TNFRSF1A (114222480): tumor necrosis factor receptor superfamily member 1A [K03158]
TRADD (114202242): tumor necrosis factor receptor type 1-associated DEATH domain protein [K03171]
TRAF2 (114201735): TNF receptor-associated factor 2 isoform X1 [K03173; EC 2.3.2.27]
PPP2R1A (114202397): serine/threonine-protein phosphatase 2A 65 kDa regulatory subunit A alpha isoform isoform X1 [K03456]
PPP2R1B (114211331): serine/threonine-protein phosphatase 2A 65 kDa regulatory subunit A beta isoform isoform X1 [K03456]
KNG1 (114207026): kininogen-1 isoform X1 [K03898]
BDKRB2 (114210163): B2 bradykinin receptor [K03916]
OPRD1 (114217165): delta-type opioid receptor [K04213]
ADORA1 (114221998): adenosine receptor A1 [K04265]
ADORA3 (114207948): adenosine receptor A3 [K04268]
S1PR1 (114207965): sphingosine 1-phosphate receptor 1 [K04288]
S1PR3 (114219728): sphingosine 1-phosphate receptor 3 [K04290]
S1PR2 (114197800): sphingosine 1-phosphate receptor 2 [K04292]
S1PR4 (114226255): sphingosine 1-phosphate receptor 4 [K04293]
S1PR5 (114197614): sphingosine 1-phosphate receptor 5 [K04295]
GNA12 (114199958): guanine nucleotide-binding protein subunit alpha-12 [K04346]
PPP2R2C (114198407): protein phosphatase 2, regulatory subunit B, gamma [K04354]
PPP2R2A (114217424): serine/threonine-protein phosphatase 2A 55 kDa regulatory subunit B alpha isoform isoform X1 [K04354]
PPP2R2B (114221027): serine/threonine-protein phosphatase 2A 55 kDa regulatory subunit B beta isoform isoform X1 [K04354]
PPP2R2D (114221842): serine/threonine-protein phosphatase 2A 55 kDa regulatory subunit B delta isoform isoform X1 [K04354]
RAF1 (114207692): RAF proto-oncogene serine/threonine-protein kinase isoform X1 [K04366; EC 2.7.11.1]
MAP2K1 (114206298): dual specificity mitogen-activated protein kinase kinase 1 [K04368; EC 2.7.12.2]
MAP2K2 (114226331): dual specificity mitogen-activated protein kinase kinase 2 [K04369; EC 2.7.12.2]
MAPK1 (114202353): mitogen-activated protein kinase 1 [K04371; EC 2.7.11.24]
MAPK3 (114214409): mitogen-activated protein kinase 3 [K04371; EC 2.7.11.24]
PPP2CB (114196799): serine/threonine-protein phosphatase 2A catalytic subunit beta isoform [K04382; EC 3.1.3.16]
PPP2CA (114209514): serine/threonine-protein phosphatase 2A catalytic subunit alpha isoform [K04382; EC 3.1.3.16]
RAC1 (114197462): ras-related C3 botulinum toxin substrate 1 [K04392]
114203962: ras-related C3 botulinum toxin substrate 1 [K04392]
114210095: LOW QUALITY PROTEIN: ras-related C3 botulinum toxin substrate 1-like [K04392]
MAP3K5 (114222735): mitogen-activated protein kinase kinase kinase 5 [K04426; EC 2.7.11.25]
MAPK9 (114201201): mitogen-activated protein kinase 9 isoform X1 [K04440; EC 2.7.11.24]
MAPK8 (114205461): mitogen-activated protein kinase 8 isoform X1 [K04440; EC 2.7.11.24]
MAPK10 (114224898): mitogen-activated protein kinase 10 isoform X1 [K04440; EC 2.7.11.24]
MAPK12 (114218424): mitogen-activated protein kinase 12 [K04441; EC 2.7.11.24]
MAPK11 (114218476): mitogen-activated protein kinase 11 [K04441; EC 2.7.11.24]
MAPK13 (114222054): mitogen-activated protein kinase 13 isoform X1 [K04441; EC 2.7.11.24]
MAPK14 (114222247): mitogen-activated protein kinase 14 isoform X1 [K04441; EC 2.7.11.24]
TP53 (114225325): cellular tumor antigen p53 isoform X1 [K04451]
114203265: RAC-beta serine/threonine-protein kinase [K04456; EC 2.7.11.1]
AKT2 (114203268): RAC-beta serine/threonine-protein kinase [K04456; EC 2.7.11.1]
AKT1 (114206518): RAC-alpha serine/threonine-protein kinase isoform X1 [K04456; EC 2.7.11.1]
AKT3 (114215523): RAC-gamma serine/threonine-protein kinase isoform X1 [K04456; EC 2.7.11.1]
RHOA (114225106): transforming protein RhoA [K04513]
ROCK1 (114200401): rho-associated protein kinase 1 isoform X1 [K04514; EC 2.7.11.39]
GNAI3 (114207900): guanine nucleotide-binding protein G(k) subunit alpha [K04630]
GNAI1 (114222284): guanine nucleotide-binding protein G(i) subunit alpha-1 [K04630]
GNAI2 (114225129): guanine nucleotide-binding protein G(i) subunit alpha-2 [K04630]
GNAQ (114198742): guanine nucleotide-binding protein G(q) subunit alpha [K04634]
GNA13 (114216074): guanine nucleotide-binding protein subunit alpha-13 [K04639]
CERS1 (114196502): ceramide synthase 1 [K04710; EC 2.3.1.299]
DEGS2 (114208490): sphingolipid delta(4)-desaturase/C4-monooxygenase DES2 [K04712; EC 1.14.19.17, 1.14.18.5]
DEGS1 (114215576): sphingolipid delta(4)-desaturase DES1 [K04712; EC 1.14.19.17, 1.14.18.5]
SGMS1 (114210244): phosphatidylcholine:ceramide cholinephosphotransferase 1 [K04714; EC 2.7.8.27, 2.7.8.48, 3.1.4.62]
SGMS2 (114222650): phosphatidylcholine:ceramide cholinephosphotransferase 2 [K04714; EC 2.7.8.27, 2.7.8.48, 3.1.4.62]
SGPP1 (114206788): sphingosine-1-phosphate phosphatase 1 [K04716; EC 3.1.3.114]
SGPP2 (114210860): sphingosine-1-phosphate phosphatase 2 [K04717; EC 3.1.3.114]
SPHK2 (114199498): sphingosine kinase 2 [K04718; EC 2.7.1.91]
SPHK1 (114216219): sphingosine kinase 1 isoform X1 [K04718; EC 2.7.1.91]
BID (114222484): BH3 interacting domain death agonist [K04726]
RELA (114220346): transcription factor p65 [K04735]
ABCC1 (114219840): multidrug resistance-associated protein 1 [K05665; EC 7.6.2.3]
FYN (114209890): tyrosine-protein kinase Fyn isoform X1 [K05703; EC 2.7.10.2]
PLCB1 (114216386): 1-phosphatidylinositol 4,5-bisphosphate phosphodiesterase beta-1 [K05858; EC 3.1.4.11]
PLCB4 (114216392): 1-phosphatidylinositol 4,5-bisphosphate phosphodiesterase beta-4 isoform X1 [K05858; EC 3.1.4.11]
PLCB3 (114220426): 1-phosphatidylinositol 4,5-bisphosphate phosphodiesterase beta-3 [K05858; EC 3.1.4.11]
PLCB2 (114221305): 1-phosphatidylinositol 4,5-bisphosphate phosphodiesterase beta-2 [K05858; EC 3.1.4.11]
PDPK1 (114215744): 3-phosphoinositide-dependent protein kinase 1 [K06276; EC 2.7.11.1]
KRAS (114216565): GTPase KRas isoform X1 [K07827]
NRAS (114207931): GTPase NRas [K07828]
RAC2 (114218556): ras-related C3 botulinum toxin substrate 2 isoform X1 [K07860]
RAC3 (114216204): ras-related C3 botulinum toxin substrate 3 isoform X1 [K07861]
FCER1G (114199120): high affinity immunoglobulin epsilon receptor subunit gamma [K07983]
FCER1A (114199106): high affinity immunoglobulin epsilon receptor subunit alpha [K08089]
GAB2 (114218798): GRB2-associated-binding protein 2 [K08091]
PPP2R3A (114205545): serine/threonine-protein phosphatase 2A regulatory subunit B'' subunit alpha isoform X1 [K11583]
PPP2R3C (114217798): serine/threonine-protein phosphatase 2A regulatory subunit B'' subunit gamma isoform X1 [K11583]
PPP2R3B (114218039): serine/threonine-protein phosphatase 2A regulatory subunit B'' subunit beta isoform X1 [K11583]
PPP2R5D (114204406): serine/threonine-protein phosphatase 2A 56 kDa regulatory subunit delta isoform [K11584]
PPP2R5C (114206044): serine/threonine-protein phosphatase 2A 56 kDa regulatory subunit gamma isoform isoform X1 [K11584]
PPP2R5E (114217682): serine/threonine-protein phosphatase 2A 56 kDa regulatory subunit epsilon isoform [K11584]
PPP2R5B (114220366): serine/threonine-protein phosphatase 2A 56 kDa regulatory subunit beta isoform [K11584]
PPP2R5A (114225923): serine/threonine-protein phosphatase 2A 56 kDa regulatory subunit alpha isoform [K11584]
ASAH1 (114206151): acid ceramidase [K12348; EC 3.5.1.23]
ASAH2 (114210246): neutral ceramidase isoform X1 [K12349; EC 3.5.1.23]
SMPD1 (114219382): sphingomyelin phosphodiesterase [K12350; EC 3.1.4.12]
SMPD2 (114209989): sphingomyelin phosphodiesterase 2 [K12351; EC 3.1.4.12]
NOS3 (114198019): nitric oxide synthase, endothelial isoform X1 [K13242; EC 1.14.13.39]
ROCK2 (114205781): rho-associated protein kinase 2 [K17388; EC 2.7.11.39]
PRKCE (114209682): protein kinase C epsilon type isoform X1 [K18050; EC 2.7.11.13]
PRKCZ (114213301): protein kinase C zeta type isoform X1 [K18952; EC 2.7.11.13]
NSMAF (114213609): factor associated with neutral sphingomyelinase activation [K18953]
PRKCB (114198767): protein kinase C beta type isoform X1 [K19662; EC 2.7.11.13]
114202995: protein kinase C alpha type-like [K19662; EC 2.7.11.13]
114202996: protein kinase C alpha type-like [K19662; EC 2.7.11.13]
PRKCG (114201798): protein kinase C gamma type isoform X1 [K19663; EC 2.7.11.13]
CERS6 (114223534): ceramide synthase 6 [K23727; EC 2.3.1.291]
CERS5 (114225788): ceramide synthase 5 isoform X1 [K23727; EC 2.3.1.291]
CERS2 (114197338): ceramide synthase 2 [K24621; EC 2.3.1.297]
CERS4 (114200818): ceramide synthase 4 isoform X1 [K24621; EC 2.3.1.297]
CERS3 (114223819): ceramide synthase 3 [K24622; EC 2.3.1.297, 2.3.1.298]
SPTSSB (114209068): serine palmitoyltransferase small subunit [K26384]
SPTSSA (114217977): serine palmitoyltransferase small subunit [K26384]
